Protein lipoylation via exogenous pathway in Thermococcus barophilus MP

Class: Protein modification. Proteins placed by automatic annotation (unreviewed entries).

Sub-pathway: protein N(6)-(lipoyl)lysine from lipoate
Step 1 of 2: lipoate--protein ligase (EC 6.3.1.20). Genes: TERMP_00872 (F0LLS2)
  L-lysyl-[lipoyl-carrier protein] + (R)-lipoate + ATP = N(6)-[(R)-lipoyl]-L-lysyl-[lipoyl-carrier protein] + AMP + diphosphate + H(+) [RHEA:49288]
